Pathway: Sesquiterpenoid and triterpenoid biosynthesis - Nitrospira japonica
KEGG pathway nja00909
Organism: Nitrospira japonica (Prokaryotes > Bacteria > Nitrospirota > Nitrospira)
Projected from a reference pathway through KEGG orthologs, so not all of it need apply to this organism.
Class: Metabolism > Metabolism of terpenoids and polyketides

## Reactions
  trans,trans-Farnesyl diphosphate => Presqualene diphosphate. 2 trans,trans-Farnesyl diphosphate <=> Diphosphate + Presqualene diphosphate (R00702, EC 2.5.1.21). Catalysed by farnesyl-diphosphate farnesyltransferase: NSJP_2267.
  Presqualene diphosphate => Squalene. Presqualene diphosphate + NADPH + H+ <=> Diphosphate + Squalene + NADP+ (R02872, EC 2.5.1.21). Catalysed by farnesyl-diphosphate farnesyltransferase: NSJP_2267.
  Squalene <=> Diploptene (R07322, EC 5.4.99.17). Catalysed by squalene-hopene/tetraprenyl-beta-curcumene cyclase: shc (NSJP_1836).
  Squalene => Diplopterol. Squalene + H2O <=> Diplopterol (R07323, EC 4.2.1.129). Catalysed by squalene-hopene/tetraprenyl-beta-curcumene cyclase: shc.
